# One carbon pool by folate - Gallus gallus (chicken)
KEGG pathway gga00670
Organism: Gallus gallus (chicken) (Eukaryotes > Animals > Birds > Galliformes)
Genes are placed on KEGG's reference pathway by orthology. The organism may not use every step.
Class: Metabolism > Metabolism of cofactors and vitamins

C1-unit interconversion, eukaryotes (module M00141, complete in this genome)
Step 1: Tetrahydrofolate <=> 5,10-Methylenetetrahydrofolate. 5,10-Methylenetetrahydrofolate + Glycine + H2O <=> Tetrahydrofolate + L-Serine (R00945, EC 2.1.2.1). Catalysed by glycine hydroxymethyltransferase: SHMT1 (416520).
Step 2: 5,10-Methylenetetrahydrofolate <=> 5,10-Methenyltetrahydrofolate. 5,10-Methylenetetrahydrofolate + NADP+ <=> 5,10-Methenyltetrahydrofolate + NADPH (R01220, EC 1.5.1.5). Catalysed by methylenetetrahydrofolate dehydrogenase (NADP+) / methenyltetrahydrofolate cyclohydrolase / formyltetrahydrofolate synthetase: MTHFD1 (423508). Alternatively: 5,10-Methylenetetrahydrofolate + NAD+ <=> 5,10-Methenyltetrahydrofolate + NADH (R01218, EC 1.5.1.15). Catalysed by methylenetetrahydrofolate dehydrogenase(NAD+) / 5,10-methenyltetrahydrofolate cyclohydrolase: MTHFD2 (426126), MTHFD2L (770327).
Step 3: 5,10-Methenyltetrahydrofolate <=> 10-Formyltetrahydrofolate. 5,10-Methenyltetrahydrofolate + H2O <=> 10-Formyltetrahydrofolate + H+ (R01655, EC 3.5.4.9). Catalysed by methylenetetrahydrofolate dehydrogenase (NADP+) / methenyltetrahydrofolate cyclohydrolase / formyltetrahydrofolate synthetase: MTHFD1; methylenetetrahydrofolate dehydrogenase(NAD+) / 5,10-methenyltetrahydrofolate cyclohydrolase: MTHFD2, MTHFD2L.
Step 4: 10-Formyltetrahydrofolate <=> Tetrahydrofolate. Tetrahydrofolate + Formate + ATP <=> ADP + Orthophosphate + 10-Formyltetrahydrofolate (R00943, EC 6.3.4.3). Catalysed by methylenetetrahydrofolate dehydrogenase (NADP+) / methenyltetrahydrofolate cyclohydrolase / formyltetrahydrofolate synthetase: MTHFD1; monofunctional C1-tetrahydrofolate synthase, mitochondrial: MTHFD1L (421633).

Further reactions
* 5-Methyltetrahydrofolate <=> Tetrahydrofolate. 5-Methyltetrahydrofolate + L-Homocysteine <=> Tetrahydrofolate + L-Methionine (R00946, EC 2.1.1.13). Catalysed by 5-methyltetrahydrofolate--homocysteine methyltransferase: MTR (422069).
* Tetrahydrofolate <=> 5,10-Methylenetetrahydrofolate. [Protein]-S8-aminomethyldihydrolipoyllysine + Tetrahydrofolate <=> Dihydrolipoylprotein + 5,10-Methylenetetrahydrofolate + Ammonia (R04125, EC 2.1.2.10). Catalysed by glycine cleavage system T protein (aminomethyltransferase): AMT (395566).
* 5,10-Methylenetetrahydrofolate => 5-Methyltetrahydrofolate. 5-Methyltetrahydrofolate + NADP+ <=> 5,10-Methylenetetrahydrofolate + NADPH + H+ (R01224, EC 1.5.1.53). Catalysed by methylenetetrahydrofolate reductase (NADPH): MTHFR (419489).
* 5,10-Methylenetetrahydrofolate <=> Dihydrofolate. dUMP + 5,10-Methylenetetrahydrofolate <=> Dihydrofolate + dTMP (R02101, EC 2.1.1.45). Catalysed by thymidylate synthase: TYMS (421060).
* Dihydrofolate <=> Tetrahydrofolate. Tetrahydrofolate + NAD+ <=> Dihydrofolate + NADH + H+ (R00936, EC 1.5.1.3). Catalysed by dihydrofolate reductase: DHFR (427317).
* Dihydrofolate <=> Tetrahydrofolate. Tetrahydrofolate + NADP+ <=> Dihydrofolate + NADPH + H+ (R00939, EC 1.5.1.3). Catalysed by dihydrofolate reductase: DHFR.
* 5,10-Methenyltetrahydrofolate => Folinic acid. Folinic acid <=> 5,10-Methenyltetrahydrofolate + H2O (R02300, EC 2.1.2.10). Catalysed by glycine cleavage system T protein (aminomethyltransferase): AMT.
* Folinic acid => 5,10-Methenyltetrahydrofolate. ATP + Folinic acid + H+ <=> ADP + Orthophosphate + 5,10-Methenyltetrahydrofolate (R02301, EC 6.3.3.2). Catalysed by 5-formyltetrahydrofolate cyclo-ligase: MTHFS (415484).
* 5,10-Methenyltetrahydrofolate <=> 5-Formiminotetrahydrofolate. 5-Formiminotetrahydrofolate + H+ <=> 5,10-Methenyltetrahydrofolate + Ammonia (R02302, EC 4.3.1.4). Catalysed by glutamate formiminotransferase / formiminotetrahydrofolate cyclodeaminase: FTCD (395726).
* 5-Formiminotetrahydrofolate <=> Tetrahydrofolate. 5-Formiminotetrahydrofolate + L-Glutamate <=> Tetrahydrofolate + N-Formimino-L-glutamate (R02287, EC 2.1.2.5). Catalysed by glutamate formiminotransferase / formiminotetrahydrofolate cyclodeaminase: FTCD.
* 5,10-Methenyltetrahydrofolate => Tetrahydrofolate. 5'-Phosphoribosylglycinamide + 5,10-Methenyltetrahydrofolate + H2O <=> 5'-Phosphoribosyl-N-formylglycinamide + Tetrahydrofolate (R04326, EC 2.1.2.2). Catalysed by phosphoribosylamine--glycine ligase / phosphoribosylglycinamide formyltransferase / phosphoribosylformylglycinamidine cyclo-ligase: GART (395315), GARTL (427977).
* Folinic acid => Tetrahydrofolate. Folinic acid + L-Glutamate <=> Tetrahydrofolate + N-Formyl-L-glutamate (R03189, EC 2.1.2.5). Catalysed by glutamate formiminotransferase / formiminotetrahydrofolate cyclodeaminase: FTCD.
* 10-Formyltetrahydrofolate => Tetrahydrofolate. 10-Formyltetrahydrofolate + NADP+ + H2O <=> Tetrahydrofolate + CO2 + NADPH + H+ (R00941, EC 1.5.1.6). Catalysed by formyltetrahydrofolate dehydrogenase: ALDH1L2 (418078).
* 10-Formyltetrahydrofolate => Tetrahydrofolate. L-Methionyl-tRNA + 10-Formyltetrahydrofolate <=> Tetrahydrofolate + N-Formylmethionyl-tRNA (R03940, EC 2.1.2.9). Catalysed by methionyl-tRNA formyltransferase: MTFMT (415532).
* 10-Formyltetrahydrofolate <=> Tetrahydrofolate. 10-Formyltetrahydrofolate + 5'-Phosphoribosylglycinamide <=> Tetrahydrofolate + 5'-Phosphoribosyl-N-formylglycinamide (R04325, EC 2.1.2.2). Catalysed by phosphoribosylamine--glycine ligase / phosphoribosylglycinamide formyltransferase / phosphoribosylformylglycinamidine cyclo-ligase: GART, GARTL.
* 10-Formyltetrahydrofolate <=> Tetrahydrofolate. 10-Formyltetrahydrofolate + 1-(5'-Phosphoribosyl)-5-amino-4-imidazolecarboxamide <=> Tetrahydrofolate + 1-(5'-Phosphoribosyl)-5-formamido-4-imidazolecarboxamide (R04560, EC 2.1.2.3). Catalysed by phosphoribosylaminoimidazolecarboxamide formyltransferase / IMP cyclohydrolase: ATIC (396091).
* Folate => Tetrahydrofolate. Tetrahydrofolate + 2 NAD+ <=> Folate + 2 NADH + 2 H+ (R00937, EC 1.5.1.3). Catalysed by dihydrofolate reductase: DHFR.
* Folate => Tetrahydrofolate. Tetrahydrofolate + 2 NADP+ <=> Folate + 2 NADPH + 2 H+ (R00940, EC 1.5.1.3). Catalysed by dihydrofolate reductase: DHFR.
* Folate <=> Dihydrofolate. Dihydrofolate + NAD+ <=> Folate + NADH + H+ (R02235, EC 1.5.1.3). Catalysed by dihydrofolate reductase: DHFR.
* Folate <=> Dihydrofolate. Dihydrofolate + NADP+ <=> Folate + NADPH + H+ (R02236, EC 1.5.1.3). Catalysed by dihydrofolate reductase: DHFR.

Modules complete in this genome
* Methionine degradation (M00035)
* C1-unit interconversion, eukaryotes (M00141)
* Cysteine biosynthesis, homocysteine + serine => cysteine (M00338)
* Betaine biosynthesis, choline => betaine (M00555)
* Glycine cleavage system (M00621)
* Betaine metabolism, animals, betaine => glycine (M00974)
